EMBL GEMs Psychroflexus sediminis DSM 19803: Exchange and demand reactions
Organism: Psychroflexus sediminis DSM 19803
128 reactions.

Boundary reactions, extracellular space, both ways: (S)-Propane-1,2-diol; D-Glucose; H2O; H+; 2-Phosphoglycolate; L-Leucine; 3-Hydroxypropanoate; 3-Methylbutanoic acid; 4-Aminobenzoate; L-Alanine; Chloride; 5-Dehydro-D-gluconate; Acetoacetate; Acetaldehyde; Acetate; Choline; Phosphate; Adenosine; Ammonium; L-Malate; D-Alanyl-D-alanine; L-Asparagine; L-Glutamine; L-Arginine; Allantoin; Cys-Gly; Maltose; Amylose (n=300 repeat units, alpha-1,4-glc); D Arabinose; Aerobactin minus Fe3; Aerobactin; Fe3+; L-Lysine; Ornithine; L-Aspartate; Arsenite; Arsenate; Potassium; L-Proline; Methanol; Butyrate (n-C4:0); Calcium; Magnesium; Mn2+; Co2+; Zinc; Succinate; Formate; Cold adapted KDO(2)-lipid (A); Oxalate; CO2; Cu2+; Cu+; O2; L-Glutamate; Cytidine; Deoxyadenosine; Deoxycytidine; D-Serine; Deoxyuridine; Ethanolamine; Ethanol; H2; Fe2+; Enterochelin; Fe-enterobactin; Sn-Glycero-3-phosphoethanolamine; Beta D-Galactose; Galactitol; Reduced glutathione; D-Gluconate; D-Glucuronate; Beta-1,3/1,4-glucan (Barley, n=6, Glc beta1->3,4 Glc); Beta-1,3/1,4-glucan (Barley, n=4, Glc beta1->3,4 Glc); D-Glyceraldehyde; Glycine betaine; Glycogen (n=1500 repeat units) (glc alpha 1,4/6 glc); Glycerol; 4-Amino-4-deoxy-L-arabinose modified core oligosaccharide lipid A (G. metallireducens, variant 2); Oxidized glutathione; Hydrogen peroxide; Guanine; Carbonic acid; Hydrogen sulfide; Protoheme; L-Histidine; 4-Hydroxyphenylacetate; Hypoxanthine; Hexanoate (n-C6:0); Taurine; Isobutyrate; Isocitrate; L-Isoleucine; Myo-Inositol; KDO(2)-lipid IV(A); Lactose; L-alanine-L-glutamate; L-Lactate; Laminaribiose; Laminarin (n=30 repeat units, beta -1,3 glc); Maltohexaose; D-Mannose 1-phosphate; Undecaprenyl diphosphate; NMN; Nitrite; Nitrate; Uridine; Undecaprenyl diphosphate galactose-rhamnose-mannose-abequose-acetyl; Phthiocerol dimycocerosate A (Mtb); Propionate (n-C3:0); L-Prolinylglycine; Putrescine; Pyruvate; Sulfate; L-Valine; Ribitol; Urea; Salmochelin-S4-Fe-III; Salmochelin-S4; Sulfur; Thiamin; Thymidine; Thymine; Toluene; Undecaprenyl phosphate; UDP-D-glucuronate.

Boundary reactions, cytosol, leaves the system: 5'-deoxyribose; Lipoate (protein bound).